One subsystem of EMBL GEMs Mycobacterium kyorinense E861, a genome-scale metabolic model of Mycobacterium kyorinense E861: 4 reactions and 4 genes.
The model file names no subsystems; reactions are grouped by the subsystem or pathway that their identifiers have in BiGG, VMH, KEGG or MetaCyc, so a group may be only a fragment of its pathway.

1. FMNH2 dependent monooxygenase
   Reduced FMN + O2 + Taurine → Aminoacetaldehyde + FMN + H+ + H2O + Sulfite  (cytosol)
   Genes: WP_065016255.1

2. Aminoacetaldehyde oxidation
   Aminoacetaldehyde + H2O + NAD+ → Glycine + 2 H+ + NADH  (cytosol)
   Genes: WP_065014251.1

3. MSHAMID
   H2O + Bimane conjugated mycothiol (mtb) → 1D-myo-inositol 2-deoxy-D-glucopyranoside + Acetyl-cystine-bimane  (cytosol)
   Genes: WP_065014133.1

4. Mycothiol synthase
   Acetyl-CoA + Cys-1D-myo-inositol 2-deoxy-D-glucopyranoside → CoA + Mycothiol (reduced)  (cytosol)
   Genes: WP_065014522.1

Genes: WP_065014251.1, WP_065016255.1, WP_065014133.1, WP_065014522.1

Subsystem: Sulfur metabolism